Organism: Chenopodium quinoa
Source: MapMan bin assignment (MapMan store resource 546)

Genes assigned to this bin (6):
aur62007752-ra, aur62019569-ra, aur62002943-ra, aur62043190-ra, aur62042896-ra, aur62039019-ra

MapMan bin: Photosynthesis > CAM/C4 photosynthesis > phosphoenolpyruvate (PEP) carboxylase activity > PEP carboxylase (PPC)
Identifier: 1.4.1.1
Parent bin: Photosynthesis > CAM/C4 photosynthesis > phosphoenolpyruvate (PEP) carboxylase activity
